Organism: Lacipirellula parvula. Proteins placed by automatic annotation (unreviewed entries).

Sub-pathway: (S)-dihydroorotate from bicarbonate
Step 1 of 3: carbamoyl-phosphate synthase (glutamine-hydrolyzing) (EC 6.3.5.5); glutaminase (EC 3.5.1.2). Genes: carA (PLANPX_1338, A0A5K7XBK0)
  hydrogencarbonate + L-glutamine + 2 ATP + H2O = carbamoyl phosphate + L-glutamate + 2 ADP + phosphate + 2 H(+) [RHEA:18633]
  L-glutamine + H2O = L-glutamate + NH4(+) [RHEA:15889]
Step 1 of 3: carbamoyl-phosphate synthase (glutamine-hydrolyzing) (EC 6.3.5.5); carbamoyl-phosphate synthase (ammonia) (EC 6.3.4.16). Genes: carB (PLANPX_6105, A0A5K7XNP0)
  hydrogencarbonate + L-glutamine + 2 ATP + H2O = carbamoyl phosphate + L-glutamate + 2 ADP + phosphate + 2 H(+) [RHEA:18633]
  hydrogencarbonate + NH4(+) + 2 ATP = carbamoyl phosphate + 2 ADP + phosphate + 2 H(+) [RHEA:18029]

Sub-pathway: UMP from orotate
Step 1 of 2: orotate phosphoribosyltransferase (EC 2.4.2.10). Genes: pyrE (PLANPX_0577, A0A5K7X3L9), pyrE (PLANPX_5609, A0A5K7XIX6)
  orotidine 5'-phosphate + diphosphate = orotate + 5-phospho-alpha-D-ribose 1-diphosphate [RHEA:10380]
Step 2 of 2: orotidine-5'-phosphate decarboxylase (EC 4.1.1.23). Genes: pyrF (PLANPX_0590, A0A5K7X2U7)
  orotidine 5'-phosphate + H(+) = UMP + CO2 [RHEA:11596]

Not placed at a step:
Member. Genes: pyrD (PLANPX_2269, A0A5K7X9W0)
  (S)-dihydroorotate + A = orotate + AH2 [RHEA:18073]
Other members. Genes: PLANPX_3656 (A0A5K7XB81)

Pathway: UMP biosynthesis via de novo pathway (pyrimidine metabolism) in Lacipirellula parvula.
